Murein Recycling in Salinicoccus carnicancri Crm
Subsystem of EMBL GEMs Salinicoccus carnicancri Crm, a genome-scale metabolic model of Salinicoccus carnicancri Crm. It holds 11 reactions and 3 genes.
The model file names no subsystems; reactions are grouped by the subsystem or pathway that their identifiers have in BiGG, VMH, KEGG or MetaCyc, so a group may be only a fragment of its pathway.

1. Murein L,D-endopeptidase (murein5px3p) (periplasm)
   H2O + Two disacharide linked murein units, pentapeptide corsslinked tripeptide (A2pm->A2pm) (middle of chain) -> Two linked disacharide pentapeptide and tripeptide murein units (uncrosslinked, middle of chain)  (periplasm)
   Genes: WP_017548664.1 or WP_083854864.1

2. Murein lytic transglycosylase (murein4p3p) (periplasm)
   Two linked disacharide tetrapeptide and tripeptide murein units (uncrosslinked, middle of chain) -> N-Acetyl-D-glucosamine(anhydrous)N-Acetylmuramyl-tripeptide + N-Acetyl-D-glucosamine(anhydrous)N-Acetylmuramyl-tetrapeptide  (periplasm)

3. GlcNAc-anhMurNAc tripeptide transport in via proton symport (periplasm)
   N-Acetyl-D-glucosamine(anhydrous)N-Acetylmuramyl-tripeptide [periplasm] + H+ [periplasm] -> N-Acetyl-D-glucosamine(anhydrous)N-Acetylmuramyl-tripeptide [cytosol] + H+ [cytosol]

4. N-Acetyl-D-glucosamine(anhydrous)N-Acetylmuramyl-tripeptide beta -1,4-N-acetylglucosaminidase
   N-Acetyl-D-glucosamine(anhydrous)N-Acetylmuramyl-tripeptide + H2O -> N-Acetyl-D-glucosamine + 1,6-anhydrous-N-Acetylmuramyl-tripeptide  (cytosol)

5. N-acetylglucosamine kinase, EC 2.7.1.59
   N-Acetyl-D-glucosamine + ATP -> N-Acetyl-D-glucosamine 6-phosphate + ADP + H+  (cytosol)

6. Anhydrous-N-Acetylmuramyl-tripeptide amidase
   1,6-anhydrous-N-Acetylmuramyl-tripeptide + H2O -> L-alanine-D-glutamate-meso-2,6-diaminoheptanedioate + 1,6-anhydrous-N-Acetylmuramate  (cytosol)

7. L-alanyl-gamma-D-glutamyl-meso-diaminopimelate hydrolase
   L-alanine-D-glutamate-meso-2,6-diaminoheptanedioate + H2O -> Meso-2,6-Diaminoheptanedioate + L-alanine-D-glutamate  (cytosol)

8. L-alanyl-gamma-glutamate epimerase, EC 5.1.1.20
   L-alanine-D-glutamate <-> L-alanine-L-glutamate  (cytosol)

9. L-alanyl-gamma-L-glutamate peptidase, EC 3.4.13.18
   L-alanine-L-glutamate + H2O -> L-Alanine + L-Glutamate  (cytosol)
   Genes: WP_017548901.1

10. 1,6-anhydrous-N-Acetylmuramate kinase
   1,6-anhydrous-N-Acetylmuramate + ATP + H2O -> N-acetylmuramate 6-phosphate + ADP + H+  (cytosol)

11. N-Acetyl-D-glucosamine(anhydrous)N-Acetylmuramyl-tetrapeptide amidase (periplasm)
   N-Acetyl-D-glucosamine(anhydrous)N-Acetylmuramyl-tetrapeptide + H2O -> L-alanine-D-glutamate-meso-2,6-diaminoheptanedioate-D-alanine + N-Acetyl-D-glucosamine(anhydrous)N-Acetylmuramic acid  (periplasm)

Genes: WP_017548901.1, WP_017548664.1, WP_083854864.1